detoxification of reactive carbonyls in chloroplasts in Chlorella ohadii
Subsystem of Chlorella Ohadii GEM (fayazsoleymani/c_ohadii_GEM), a genome-scale metabolic model of Chlorella ohadii. It holds 10 reactions and 6 genes.

1. trans-4-hexen-3-one reductase
   trans-4-hexen-3-one + NADPH + H+ -> hexan-3-one + NADP+  (cytoplasm)
   Genes: KAI7838618.1

2. acrolein aldehyde reductase, EC 1.1.1.54
   acrolein + NADPH + H+ -> allyl alcohol + NADP+  (cytoplasm)
   Genes: KAI7837710.1 or KAI7845264.1

3. but-1-en-3-one reductase
   but-3-en-2-one + NADPH + H+ -> butan-2-one + NADP+  (cytoplasm)
   Genes: KAI7838618.1

4. trans-2-hexenal reductase;trans-hexenal reductase;trans-2-hexenal reducatase, EC 1.1.1.2
   NADPH + (E)-2-hexenal + H+ -> NADP+ + (E)-2-hexenol  (cytoplasm)
   Genes: KAI7837710.1 or KAI7840656.1 or KAI7844205.1 or KAI7845264.1

5. 1-penten-3-one reductase
   pent-1-en-3-one + NADPH + H+ -> 1-pentan-3-one + NADP+  (cytoplasm)
   Genes: KAI7838618.1

6. crotonaldehyde redutase
   (Z)-but-2-enal + NADPH + H+ -> 1-butanal + NADP+  (cytoplasm)
   Genes: KAI7838618.1

7. methylglyoxal reductase, EC 1.1.1.21
   methylglyoxal + NADPH + H+ -> NADP+ + hydroxyacetone  (cytoplasm)
   Genes: KAI7837710.1 or KAI7840021.1 or KAI7840656.1 or KAI7845264.1

8. acrolein reductase
   acrolein + NADPH + H+ -> 1-propanal + NADP+  (cytoplasm)
   Genes: KAI7838618.1

9. trans-2-pentenal reductase;trans-2-pentenal reducatase;trans-pentenal reductase
   (E)-2-pentenal + NADPH + H+ -> (E)-2-pentenol + NADP+  (cytoplasm)
   Genes: KAI7837710.1 or KAI7840656.1 or KAI7844205.1 or KAI7845264.1

10. cis-3-hexenal reducatase;cis-3-hexenal reductase
   (Z)-3-hexanal + H+ + NADPH -> (3Z)-hex-3-en-1-ol + NADP+  (endoplasmicReticulum)
   Genes: KAI7840656.1